A KEGG organism pathway
Organism: Acinetobacter zhairuonensis (Prokaryotes > Bacteria > other Gammaproteobacteria > Acinetobacter)
Derived from the reference map by orthology, which does not show that the pathway is active here.
Only part of this genome's gene assignments is listed here.

Reactions:
  Pyruvate + Thiamin diphosphate => 2-(alpha-Hydroxyethyl)thiamine diphosphate. Pyruvate + Thiamin diphosphate <=> 2-(alpha-Hydroxyethyl)thiamine diphosphate + CO2 (R00014, EC 1.2.4.1). Catalysed by pyruvate dehydrogenase E1 component: aceE (ACJQW4_05830).
  2-(alpha-Hydroxyethyl)thiamine diphosphate + Enzyme N6-(lipoyl)lysine <=> [Dihydrolipoyllysine-residue acetyltransferase] S-acetyldihydrolipoyllysine + Thiamin diphosphate (R03270, EC 1.2.4.1). Catalysed by pyruvate dehydrogenase E1 component: aceE.
  Enzyme N6-(dihydrolipoyl)lysine <=> Enzyme N6-(lipoyl)lysine. Enzyme N6-(dihydrolipoyl)lysine + NAD+ <=> Enzyme N6-(lipoyl)lysine + NADH + H+ (R07618, EC 1.8.1.4). Catalysed by dihydrolipoyl dehydrogenase: lpdA (ACJQW4_00795).
  Dihydrolipoylprotein <=> Lipoylprotein. Dihydrolipoylprotein + NAD+ <=> Lipoylprotein + NADH + H+ (R03815, EC 1.8.1.4). Catalysed by dihydrolipoyl dehydrogenase: lpdA.
  [Dihydrolipoyllysine-residue succinyltransferase] S-glutaryldihydrolipoyllysine => Enzyme N6-(dihydrolipoyl)lysine + Glutaryl-CoA. Glutaryl-CoA + Enzyme N6-(dihydrolipoyl)lysine <=> CoA + [Dihydrolipoyllysine-residue succinyltransferase] S-glutaryldihydrolipoyllysine (R02571, EC 2.3.1.61). Catalysed by 2-oxoglutarate dehydrogenase E2 component (dihydrolipoamide succinyltransferase): odhB (ACJQW4_00800).
  [Dihydrolipoyllysine-residue succinyltransferase] S-succinyldihydrolipoyllysine => Succinyl-CoA + Enzyme N6-(dihydrolipoyl)lysine. Succinyl-CoA + Enzyme N6-(dihydrolipoyl)lysine <=> CoA + [Dihydrolipoyllysine-residue succinyltransferase] S-succinyldihydrolipoyllysine (R02570, EC 2.3.1.61). Catalysed by 2-oxoglutarate dehydrogenase E2 component (dihydrolipoamide succinyltransferase): odhB.

Other genes on the map:
  gcvH (ACJQW4_13685): glycine cleavage system H protein [K02437]

This pathway is Lipoic acid metabolism - Acinetobacter zhairuonensis.
KEGG pathway azu00785
Class: Metabolism > Metabolism of cofactors and vitamins
